A KEGG organism pathway
Organism: Lysobacter soli (Prokaryotes > Bacteria > other Gammaproteobacteria > Lysobacter)
Projected from a reference pathway through KEGG orthologs, so not all of it need apply to this organism.

[Reaction sequence 1]
1. D-Glucuronate <=> D-Fructuronate (R01482, EC 5.3.1.12). Catalysed by glucuronate isomerase: uxaC (GOY17_02780).
2. D-Fructuronate <=> D-Mannonate. D-Mannonate + NAD+ <=> D-Fructuronate + NADH + H+ (R02454, EC 1.1.1.57). Catalysed by fructuronate reductase: GOY17_02760.
3. D-Mannonate <=> 2-Dehydro-3-deoxy-D-gluconate. D-Mannonate <=> 2-Dehydro-3-deoxy-D-gluconate + H2O (R05606, EC 4.2.1.8). Catalysed by mannonate dehydratase: GOY17_02745.
4. 2-Dehydro-3-deoxy-D-gluconate <=> 2-Dehydro-3-deoxy-6-phospho-D-gluconate. ATP + 2-Dehydro-3-deoxy-D-gluconate <=> ADP + 2-Dehydro-3-deoxy-6-phospho-D-gluconate (R01541, EC 2.7.1.45). Catalysed by 2-dehydro-3-deoxygluconokinase: GOY17_01985.
5. 2-Dehydro-3-deoxy-6-phospho-D-gluconate <=> Pyruvate + D-Glyceraldehyde 3-phosphate. 2-Dehydro-3-deoxy-6-phospho-D-gluconate <=> D-Glyceraldehyde 3-phosphate + Pyruvate (R05605, EC 4.1.2.14). Catalysed by 2-dehydro-3-deoxyphosphogluconate aldolase / (4S)-4-hydroxy-2-oxoglutarate aldolase: eda (GOY17_00835), eda (GOY17_01990).

[Further reactions]
- UDP-glucose <=> UDP-glucuronate. UDP-glucose + H2O + 2 NAD+ <=> UDP-glucuronate + 2 NADH + 2 H+ (R00286, EC 1.1.1.22). Catalysed by UDPglucose 6-dehydrogenase: GOY17_07810.
- D-Xylulose <=> D-Xylulose 5-phosphate. ATP + D-Xylulose <=> ADP + D-Xylulose 5-phosphate (R01639, EC 2.7.1.17). Catalysed by xylulokinase: xylB (GOY17_02715).
- Pectin => Pectate. Pectin + n H2O <=> n Methanol + Pectate (R02362, EC 3.1.1.11). Catalysed by pectinesterase: GOY17_01970.
- D-Glucose 1-phosphate => UDP-glucose. UTP + D-Glucose 1-phosphate <=> Diphosphate + UDP-glucose (R00289, EC 2.7.7.9). Catalysed by UTP--glucose-1-phosphate uridylyltransferase: galU (GOY17_08130).
- D-Galacturonate <=> D-Tagaturonate (R01983, EC 5.3.1.12). Catalysed by glucuronate isomerase: uxaC.
- D-Xylose => D-Xylonolactone. D-Xylose + NAD+ <=> D-Xylonolactone + NADH + H+ (R01429, EC 1.1.1.175). Catalysed by D-xylose 1-dehydrogenase: GOY17_09905.
- D-Xylose <=> D-Xylulose (R01432, EC 5.3.1.5). Catalysed by xylose isomerase: xylA (GOY17_02720).
- Pectate => 4-(4-Deoxy-alpha-D-gluc-4-enuronosyl)-D-galacturonate. Pectate <=> 4-(4-Deoxy-alpha-D-gluc-4-enuronosyl)-D-galacturonate + Pectate (R02361, EC 4.2.2.2). Catalysed by pectate lyase: GOY17_01975.
- 5-Dehydro-4-deoxy-D-glucuronate <=> (4S)-4,6-Dihydroxy-2,5-dioxohexanoate (R04383, EC 5.3.1.17). Catalysed by 4-deoxy-L-threo-5-hexosulose-uronate ketol-isomerase: kduI (GOY17_01930).
- 2-Dehydro-3-deoxy-D-gluconate <=> (4S)-4,6-Dihydroxy-2,5-dioxohexanoate. 2-Dehydro-3-deoxy-D-gluconate + NAD+ <=> (4S)-4,6-Dihydroxy-2,5-dioxohexanoate + NADH + H+ (R01542, EC 1.1.1.127). Catalysed by 2-dehydro-3-deoxy-D-gluconate 5-dehydrogenase: kduD (GOY17_01925).
- D-Ribulose 5-phosphate <=> D-Xylulose 5-phosphate (R01529, EC 5.1.3.1). Catalysed by ribulose-phosphate 3-epimerase: GOY17_03265.

[Compounds on the reference map, across all species]
Pyruvate; 2-Oxoglutarate; UDP-glucose; D-Glucose 1-phosphate; Glycerone phosphate; Glycerol; UDP-glucuronate; D-Xylose; D-Glucuronate; D-Ribulose 5-phosphate; 2-Dehydro-3-deoxy-D-gluconate; D-Arabinose; D-Xylulose 5-phosphate; L-Arabinose; Glycolaldehyde; D-Ribulose; D-Xylulose; L-Xylulose; D-Galacturonate; Xylitol; 2,5-Dioxopentanoate; Pectate; Ribitol; D-Lyxose; D-Xylonate; L-Ribulose; D-Mannonate; L-Arabitol; D-Tagaturonate; 3-Dehydro-L-gulonate; Pectin; CDP-ribitol; L-Gulonate; D-Altronate; D-Fructuronate; D-Ribitol 5-phosphate; L-Ribulose 5-phosphate; L-Lyxose; D-Arabitol; D-Xylonolactone; Digalacturonate; L-Glyceraldehyde; D-Xylono-1,4-lactone; beta-D-Glucuronoside; L-Xylulose 5-phosphate; 2-Dehydro-3-deoxy-D-xylonate; 5-Dehydro-4-deoxy-D-glucuronate; (4S)-4,6-Dihydroxy-2,5-dioxohexanoate; (4R,5S)-4,5,6-Trihydroxy-2,3-dioxohexanoate; D-Glucuronate 1-phosphate; L-Xylonate; L-Lyxonate; 4-(4-Deoxy-alpha-D-gluc-4-enuronosyl)-D-galacturonate; L-Xylulose 1-phosphate; 3-Dehydro-L-gulonate 6-phosphate; L-Galactonate; 2-Dehydro-3-deoxy-L-galactonate; 3,6-Anhydro-alpha-L-galactopyranose; 3,6-Anhydro-L-galactonate; D-Ribulose 1-phosphate; 4-Deoxy-L-threo-hex-4-enopyranuronate

The pathway described above: Pentose and glucuronate interconversions - Lysobacter soli
KEGG pathway lsol00040
Class: Metabolism > Carbohydrate metabolism

[Modules complete in this genome]
- Glucuronate degradation, glucuronate => pyruvate + glyceraldehyde-3P (M00061)

[Related pathways]
- Glycolysis / Gluconeogenesis; Citrate cycle (TCA cycle); Pentose phosphate pathway; Galactose metabolism; Ascorbate and aldarate metabolism; Amino sugar and nucleotide sugar metabolism; Glycerolipid metabolism; Inositol phosphate metabolism; Riboflavin metabolism
